Protein biosynthesis > ribosome biogenesis > large ribosomal subunit (LSU) > LSU processome > pre-60S ribosomal subunit nuclear assembly > assembly factor (RPF1)
Lactuca sativa, MapMan bin assignment (PLAZA 5.0)

Identifier: 17.1.2.2.1.4
Parent bin: Protein biosynthesis > ribosome biogenesis > large ribosomal subunit (LSU) > LSU processome > pre-60S ribosomal subunit nuclear assembly

Genes assigned to this bin (1):
- Lsat_1_v5_gn_7_76501
